Organism: Mus musculus (translated from human by orthology)
Evidence: text mining, prediction, high-throughput screens or automatic expansion of pathway diagrams; not curated as such by hand

Text-mined or predicted regulation:
Transcription factors without a cited paper, each regulates transcription of [this gene product]: Egr1, Hnf4a [PAZAR, DoRothEA confidence D]; Hes1, Zfp110, Zfp369 [ReMap, DoRothEA confidence D]

Target: Or1l4
Identifier: Q8VFT2